MapMan bin: Amino acid metabolism > degradation > gamma-aminobutyrate (GABA)
Species: Phyllostachys edulis
Database: MapMan bin assignment (PLAZA 5.0)
Identifier: 4.2.2
Parent bin: Amino acid metabolism > degradation
Child terms with annotated genes: Amino acid metabolism > degradation > gamma-aminobutyrate (GABA) > gamma-aminobutyric acid pyruvate transaminase (2); Amino acid metabolism > degradation > gamma-aminobutyrate (GABA) > succinate formation (2); Amino acid metabolism > degradation > gamma-aminobutyrate (GABA) > gamma-hydroxybutyrate formation (5)

Amino acid metabolism > degradation > gamma-aminobutyrate (GABA) > gamma-aminobutyric acid pyruvate transaminase (2):
PH02Gene01776, PH02Gene40650

Amino acid metabolism > degradation > gamma-aminobutyrate (GABA) > succinate formation (2):
- PH02Gene39986
- PH02Gene09102

Amino acid metabolism > degradation > gamma-aminobutyrate (GABA) > gamma-hydroxybutyrate formation (5):
- PH02Gene09380
- PH02Gene35687
- PH02Gene24671
- PH02Gene40200
- PH02Gene22185
